Tricarboxylic acid cycle in Schizosaccharomyces octosporus yFS286

Class: Carbohydrate metabolism. Proteins placed by automatic annotation (unreviewed entries).

Sub-pathway: succinate from succinyl-CoA (ligase route)
Step 1 of 1: succinate--CoA ligase (ADP-forming) (EC 6.2.1.5). Genes: SOCG_00426 (S9PYZ8), SOCG_02860 (S9Q0C6)
  succinate + ATP + CoA = succinyl-CoA + ADP + phosphate [RHEA:17661]

Sub-pathway: fumarate from succinate (eukaryal route)
Step 1 of 1: succinate dehydrogenase (EC 1.3.5.1). Genes: SOCG_00380 (S9PXB7), SOCG_03134 (S9PXW1)
  a quinone + succinate = fumarate + a quinol [RHEA:40523]
